beta-Alanine metabolism - Harpia harpyja (harpy eagle)
KEGG pathway hhar00410
Organism: Harpia harpyja (harpy eagle) (Eukaryotes > Animals > Birds > Accipitriformes)
Derived from the reference map by orthology, which does not show that the pathway is active here.
Only part of this genome's gene assignments is listed here.
Class: Metabolism > Metabolism of other amino acids

Pyrimidine degradation, uracil => beta-alanine, thymine => 3-aminoisobutanoate (module M00046, complete in this genome)
Step 1: Uracil <=> 5,6-Dihydrouracil. 5,6-Dihydrouracil + NADP+ <=> Uracil + NADPH + H+ (R00978, EC 1.3.1.2). Catalysed by dihydropyrimidine dehydrogenase (NADP+): DPYD (128148114).
Step 2: 5,6-Dihydrouracil <=> 3-Ureidopropionate. 5,6-Dihydrouracil + H2O <=> 3-Ureidopropionate (R02269, EC 3.5.2.2). Catalysed by dihydropyrimidinase: DPYS (128142345).
Step 3: 3-Ureidopropionate <=> beta-Alanine. 3-Ureidopropionate + H2O <=> beta-Alanine + CO2 + Ammonia (R00905, EC 3.5.1.6). Catalysed by beta-ureidopropionase: UPB1 (128146441).
Step 4: New starting compound: Thymine => (R)-5,6-Dihydrothymine. (R)-5,6-Dihydrothymine + NADP+ <=> Thymine + NADPH + H+ (R01415, EC 1.3.1.2). Catalysed by dihydropyrimidine dehydrogenase (NADP+): DPYD.
Step 5: (R)-5,6-Dihydrothymine => (R)-3-Ureidoisobutyrate. (R)-5,6-Dihydrothymine + H2O <=> (R)-3-Ureidoisobutyrate (R03055, EC 3.5.2.2). Catalysed by dihydropyrimidinase: DPYS.
Step 6: (R)-3-Ureidoisobutyrate => (R)-3-Amino-2-methylpropanoate. (R)-3-Ureidoisobutyrate + H2O <=> (R)-3-Amino-2-methylpropanoate + CO2 + Ammonia (R04666, EC 3.5.1.6). Catalysed by beta-ureidopropionase: UPB1.

Malonate semialdehyde pathway, propanoyl-CoA => acetyl-CoA (module M00013, partly present)
Step 1: Propanoyl-CoA <=> Propenoyl-CoA. Electron-transferring flavoprotein + Propanoyl-CoA <=> Reduced electron-transferring flavoprotein + Propenoyl-CoA (R04432, EC 1.3.8.1). Catalysed by butyryl-CoA dehydrogenase: ACADS (128145438). Alternatively: Propanoyl-CoA + Oxygen <=> Propenoyl-CoA + Hydrogen peroxide (R12356, EC 1.3.3.6). Catalysed by acyl-CoA oxidase: ACOX3 (128138889), ACOX1 (128150677).
Step 2: Propenoyl-CoA <=> 3-Hydroxypropionyl-CoA. 3-Hydroxypropionyl-CoA <=> Propenoyl-CoA + H2O (R03045, EC 4.2.1.17). Catalysed by enoyl-CoA hydratase: ECHS1 (128146837); enoyl-CoA hydratase / 3-hydroxyacyl-CoA dehydrogenase / 3,2-trans-enoyl-CoA isomerase: EHHADH (128149283); enoyl-CoA hydratase / long-chain 3-hydroxyacyl-CoA dehydrogenase: HADHA (128151710).
Step 3: 3-Hydroxypropionyl-CoA <=> 3-Hydroxypropanoate. 3-Hydroxypropanoate + CoA <=> 3-Hydroxypropionyl-CoA + H2O (R03158, EC 3.1.2.4). Catalysed by 3-hydroxyisobutyryl-CoA hydrolase: HIBCH (128143869).
Step 4: 3-Hydroxypropanoate <=> 3-Oxopropanoate. Reaction R01608.
Step 5: 3-Oxopropanoate => Acetyl-CoA. 3-Oxopropanoate + CoA + NAD+ <=> Acetyl-CoA + CO2 + NADH + H+ (R00705, EC 1.2.1.18, 1.2.1.27). Catalysed by malonate-semialdehyde dehydrogenase (acetylating) / methylmalonate-semialdehyde dehydrogenase: ALDH6A1 (128139785). Alternatively: 3-Oxopropanoate + CoA + NADP+ <=> Acetyl-CoA + CO2 + NADPH + H+ (R00706, EC 1.2.1.18). Catalysed by malonate-semialdehyde dehydrogenase (acetylating) / methylmalonate-semialdehyde dehydrogenase: ALDH6A1.

Further reactions
- beta-Alanine <=> 3-Oxopropanoate. beta-Alanine + 2-Oxoglutarate <=> 3-Oxopropanoate + L-Glutamate (R00908, EC 2.6.1.19). Catalysed by 4-aminobutyrate aminotransferase / (S)-3-amino-2-methylpropionate transaminase: ABAT (128135013).
- beta-Alanine <=> beta-Alanyl-L-lysine. ATP + L-Lysine + beta-Alanine <=> ADP + Orthophosphate + beta-Alanyl-L-lysine (R00910, EC 6.3.2.11). Catalysed by carnosine synthase: CARNS1 (128152975).
- beta-Alanine => beta-Alanyl-L-arginine. ATP + L-Arginine + beta-Alanine <=> ADP + Orthophosphate + beta-Alanyl-L-arginine (R00912, EC 6.3.2.11). Catalysed by carnosine synthase: CARNS1.
- beta-Alanine => Carnosine. ATP + L-Histidine + beta-Alanine <=> ADP + Orthophosphate + Carnosine (R01164, EC 6.3.2.11). Catalysed by carnosine synthase: CARNS1.
- Carnosine => beta-Alanine + L-Histidine. Carnosine + H2O <=> beta-Alanine + L-Histidine (R01166, EC 3.4.13.18, 3.4.13.20). Catalysed by beta-Ala-His dipeptidase: CNDP1 (128142420); cytosolic nonspecific dipeptidase: CNDP2 (128142275).
- beta-Alanine => beta-Alanyl-N(pi)-methyl-L-histidine. ATP + N(pi)-Methyl-L-histidine + beta-Alanine <=> ADP + Orthophosphate + beta-Alanyl-N(pi)-methyl-L-histidine (R03286, EC 6.3.2.11). Catalysed by carnosine synthase: CARNS1.
- beta-Alanyl-N(pi)-methyl-L-histidine => beta-Alanine. beta-Alanyl-N(pi)-methyl-L-histidine + H2O <=> beta-Alanine + N(pi)-Methyl-L-histidine (R03288, EC 3.4.13.20). Catalysed by beta-Ala-His dipeptidase: CNDP1.
- L-Aspartate => beta-Alanine. L-Aspartate <=> beta-Alanine + CO2 (R00489, EC 4.1.1.11, 4.1.1.15). Catalysed by glutamate decarboxylase: GAD1 (128143907), GAD2 (128149399); sulfinoalanine decarboxylase / aspartate 1-decarboxylase: GADL1 (128146264).
- Malonyl-CoA => Acetyl-CoA. Malonyl-CoA <=> Acetyl-CoA + CO2 (R00233, EC 4.1.1.9). Catalysed by malonyl-CoA decarboxylase: MLYCD (128145735).
- 3-Aminopropanal => beta-Alanine. 3-Aminopropanal + NAD+ + H2O <=> beta-Alanine + NADH + H+ (R00904, EC 1.2.1.3). Catalysed by aldehyde dehydrogenase (NAD+): ALDH2 (128145433), 128148729, 128149155; aldehyde dehydrogenase family 9 member A1: ALDH9A1 (128147711); aldehyde dehydrogenase family 7 member A1: ALDH7A1 (128136378).
- 4-Aminobutyraldehyde => 4-Aminobutanoate. 4-Aminobutyraldehyde + NAD+ + H2O <=> 4-Aminobutanoate + NADH + H+ (R02549, EC 1.2.1.3). Catalysed by aldehyde dehydrogenase (NAD+): ALDH2, 128148729, 128149155; aldehyde dehydrogenase family 9 member A1: ALDH9A1; aldehyde dehydrogenase family 7 member A1: ALDH7A1.
- 1,3-Diaminopropane => 3-Aminopropanal. 1,3-Diaminopropane + Oxygen + H2O <=> 3-Aminopropanal + Ammonia + Hydrogen peroxide (R03139, EC 1.4.3.21). Catalysed by primary-amine oxidase: 128141028, 128141029.

Modules complete in this genome
- Pyrimidine degradation, uracil => beta-alanine, thymine => 3-aminoisobutanoate (M00046)
